Organism: Clostridium colicanis DSM 13634. Proteins placed by automatic annotation (unreviewed entries).

Sub-pathway: glycerone phosphate from L-rhamnose
Step 1 of 3: L-rhamnose isomerase (EC 5.3.1.14). Genes: rhaA (CLCOL_19400, A0A151ALG8)
  L-rhamnopyranose = L-rhamnulose [RHEA:23160]
Step 2 of 3: rhamnulokinase (EC 2.7.1.5). Genes: rhaB (CLCOL_19390, A0A151AM17)
  L-rhamnulose + ATP = L-rhamnulose 1-phosphate + ADP + H(+) [RHEA:20117]
Step 3 of 3: rhamnulose-1-phosphate aldolase (EC 4.1.2.19). Genes: rhaD (CLCOL_19410, A0A151ALD6)
  L-rhamnulose 1-phosphate = (S)-lactaldehyde + dihydroxyacetone phosphate [RHEA:19689]

Pathway: L-rhamnose degradation (carbohydrate degradation) in Clostridium colicanis DSM 13634.
